Organism: Labedella endophytica. Proteins placed by automatic annotation (unreviewed entries).

Member: phosphoenolpyruvate carboxykinase (GTP) (EC 4.1.1.32). Genes: pckG (ELQ94_07765, A0A3S1CSH2)
  oxaloacetate + GTP = phosphoenolpyruvate + GDP + CO2 [RHEA:10388]
Member: fructose-bisphosphatase (EC 3.1.3.11). Genes: glpX (ELQ94_12945, A0A3S0X5Q1)
  beta-D-fructose 1,6-bisphosphate + H2O = beta-D-fructose 6-phosphate + phosphate [RHEA:11064]
Member: triose-phosphate isomerase (EC 5.3.1.1). Genes: tpiA (ELQ94_03690, A0A3S0XAB7)
  D-glyceraldehyde 3-phosphate = dihydroxyacetone phosphate [RHEA:18585]
Member: pyruvate carboxylase (EC 6.4.1.1). Genes: ELQ94_04580 (A0A3S0VTF1)
  hydrogencarbonate + pyruvate + ATP = oxaloacetate + ADP + phosphate + H(+) [RHEA:20844]

Pathway: gluconeogenesis (carbohydrate biosynthesis) in Labedella endophytica.
